Organism: Daucus carota
Source: MapMan bin assignment (PLAZA 5.0)

Genes assigned to this bin (1):
- DCAR_001802

MapMan bin: Cell cycle organisation > organelle division > plastid division > dynamin-like protein (ARC5)
Identifier: 13.6.1.3
Parent bin: Cell cycle organisation > organelle division > plastid division
